Pathway: Arginine and proline metabolism - Floricoccus penangensis
KEGG pathway fpen00330
Organism: Floricoccus penangensis (Prokaryotes > Bacteria > Bacilli > Floricoccus)
Derived from the reference map by orthology, which does not show that the pathway is active here.
Only part of this genome's gene assignments is listed here.
Class: Metabolism > Amino acid metabolism

[Proline biosynthesis, glutamate => proline (module M00015, complete in this genome)]
Step 1: L-Glutamate => L-Glutamyl 5-phosphate. ATP + L-Glutamate <=> ADP + L-Glutamyl 5-phosphate (R00239, EC 2.7.2.11). Catalysed by glutamate 5-kinase: proB (KIW23_02990).
Step 2: L-Glutamyl 5-phosphate => L-Glutamate 5-semialdehyde. Reaction R03313.
Step 3: L-Glutamate 5-semialdehyde <=> (S)-1-Pyrroline-5-carboxylate. L-Glutamate 5-semialdehyde <=> (S)-1-Pyrroline-5-carboxylate + H2O (R03314). Non-enzymatic.
Step 4: (S)-1-Pyrroline-5-carboxylate <=> L-Proline. L-Proline + NADP+ <=> (S)-1-Pyrroline-5-carboxylate + NADPH + H+ (R01251, EC 1.5.1.2). Catalysed by pyrroline-5-carboxylate reductase: proC (KIW23_08295).

[Further reactions]
N4-Acetylaminobutanal => 4-Acetamidobutanoate. N4-Acetylaminobutanal + NAD+ + H2O <=> 4-Acetamidobutanoate + NADH + H+ (R05050, EC 1.2.1.3). Catalysed by aldehyde dehydrogenase (NAD+): KIW23_05055.
(S)-1-Pyrroline-5-carboxylate <=> L-Proline. L-Proline + NAD+ <=> (S)-1-Pyrroline-5-carboxylate + NADH + H+ (R01248, EC 1.5.1.2). Catalysed by pyrroline-5-carboxylate reductase: proC.
4-Guanidinobutanamide => 4-Guanidinobutanoate. 4-Guanidinobutanamide + H2O <=> 4-Guanidinobutanoate + Ammonia (R03180, EC 3.5.1.4). Catalysed by amidase: KIW23_06215.
4-Aminobutyraldehyde => 4-Aminobutanoate. 4-Aminobutyraldehyde + NADP+ + H2O <=> 4-Aminobutanoate + NADPH + H+ (R01986, EC 1.2.1.3). Catalysed by aldehyde dehydrogenase (NAD+): KIW23_05055.
4-Aminobutyraldehyde => 4-Aminobutanoate. 4-Aminobutyraldehyde + NAD+ + H2O <=> 4-Aminobutanoate + NADH + H+ (R02549, EC 1.2.1.3). Catalysed by aldehyde dehydrogenase (NAD+): KIW23_05055.
L-1-Pyrroline-3-hydroxy-5-carboxylate => Hydroxyproline. Hydroxyproline + NAD+ <=> L-1-Pyrroline-3-hydroxy-5-carboxylate + NADH + H+ (R03291, EC 1.5.1.2). Catalysed by pyrroline-5-carboxylate reductase: proC.
L-1-Pyrroline-3-hydroxy-5-carboxylate => Hydroxyproline. Hydroxyproline + NADP+ <=> L-1-Pyrroline-3-hydroxy-5-carboxylate + NADPH + H+ (R03293, EC 1.5.1.2). Catalysed by pyrroline-5-carboxylate reductase: proC.

[Modules complete in this genome]
Proline biosynthesis, glutamate => proline (M00015)
